Glutathione metabolism in Xanthomonas campestris pv. campestris str. ATCC 33913

Class: Sulfur metabolism. Proteins placed by automatic annotation (unreviewed entries).

Member: gamma-glutamyltransferase (EC 2.3.2.2); glutathione gamma-glutamate hydrolase (EC 3.4.19.13). Genes: ggt (XCC3322, Q8P5L6)
  an N-terminal (5-L-glutamyl)-[peptide] + an alpha-amino acid = 5-L-glutamyl amino acid + an N-terminal L-alpha-aminoacyl-[peptide] [RHEA:23904]
  glutathione + H2O = L-cysteinylglycine + L-glutamate [RHEA:28807]
  an S-substituted glutathione + H2O = an S-substituted L-cysteinylglycine + L-glutamate [RHEA:59468]
Member: glutathione gamma-glutamate hydrolase (EC 3.4.19.13); gamma-glutamyltransferase (EC 2.3.2.2). Genes: ggt (XCC2388, Q8P860)
  glutathione + H2O = L-cysteinylglycine + L-glutamate [RHEA:28807]
  an S-substituted glutathione + H2O = an S-substituted L-cysteinylglycine + L-glutamate [RHEA:59468]
  an N-terminal (5-L-glutamyl)-[peptide] + an alpha-amino acid = 5-L-glutamyl amino acid + an N-terminal L-alpha-aminoacyl-[peptide] [RHEA:23904]
